A KEGG organism pathway
Organism: Clostridium bornimense (Prokaryotes > Bacteria > Clostridia > Clostridium)
Genes are placed on KEGG's reference pathway by orthology. The organism may not use every step.

[Genes]
CM240_1032: hypothetical protein [K01897; EC 6.2.1.3]
idhM (CM240_1832): Isocitrate dehydrogenase [NADP], mitochondrial [K00031; EC 1.1.1.42]
kat (CM240_1534): Catalase [K03781; EC 1.11.1.6]
sodA (CM240_0417): Superoxide dismutase [K04564; EC 1.15.1.1]

Name of this pathway: Peroxisome - Clostridium bornimense
KEGG pathway clt04146
Class: Cellular Processes > Transport and catabolism
